CDP-diacylglycerol biosynthesis in Providencia rustigianii DSM 4541

Class: Phospholipid metabolism. Proteins placed by automatic annotation (unreviewed entries).

Sub-pathway: CDP-diacylglycerol from sn-glycerol 3-phosphate
Step 1 of 3: glycerol-3-phosphate 1-O-acyltransferase (EC 2.3.1.15). Genes: plsB (PROVRUST_08070, D1P750)
  sn-glycerol 3-phosphate + an acyl-CoA = a 1-acyl-sn-glycero-3-phosphate + CoA [RHEA:15325]
Step 2 of 3: 1-acylglycerol-3-phosphate O-acyltransferase (EC 2.3.1.51). Genes: PROVRUST_06052 (D1P1I1)
  a 1-acyl-sn-glycero-3-phosphate + an acyl-CoA = a 1,2-diacyl-sn-glycero-3-phosphate + CoA [RHEA:19709]
Step 3 of 3: phosphatidate cytidylyltransferase (EC 2.7.7.41). Genes: cdsA (PROVRUST_05987, D1P1C1)
  a 1,2-diacyl-sn-glycero-3-phosphate + CTP + H(+) = a CDP-1,2-diacyl-sn-glycerol + diphosphate [RHEA:16229]
